MapMan bin: RNA processing > RNA modification > tRNA methylation > tRNA cytidine-methyltransferase (TRM140)
Species: Trochodendron aralioides
Database: MapMan bin assignment (PLAZA 5.0)
Identifier: 16.5.7.13
Parent bin: RNA processing > RNA modification > tRNA methylation

Genes assigned to this bin (2):
- TAR626G1466
- TAR383G0380
